Fatty Acid Degradation in Paraburkholderia fungorum
Subsystem of Paraburkholderia_fungorum_MAG_05_testmultiplegenomes (TheMEMOLab/SalmonMicrobialGenomeAtlas_SMGA), a genome-scale metabolic model of Paraburkholderia fungorum. It holds 12 reactions and 61 genes.
The model file names no subsystems; reactions are grouped by the subsystem or pathway that their identifiers have in BiGG, VMH, KEGG or MetaCyc, so a group may be only a fragment of its pathway.

1. Acetyl CoA acetyl CoA C acetyltransferase (R_rxn00178), EC 2.3.1.9
   2 Acetyl-CoA => CoA + Acetoacetyl-CoA  (cytosol)
   Genes: (Paraburkholderia_fungorum_MAG_05__testmultiplegenomes.RAST.CDS.1855 or Paraburkholderia_fungorum_MAG_05__testmultiplegenomes.RAST.CDS.8054 or Paraburkholderia_fungorum_MAG_05__testmultiplegenomes.RAST.CDS.1675 or Paraburkholderia_fungorum_MAG_05__testmultiplegenomes.RAST.CDS.1848 or Paraburkholderia_fungorum_MAG_05__testmultiplegenomes.RAST.CDS.8951 or Paraburkholderia_fungorum_MAG_05__testmultiplegenomes.RAST.CDS.1854 or Paraburkholderia_fungorum_MAG_05__testmultiplegenomes.RAST.CDS.8079 or Paraburkholderia_fungorum_MAG_05__testmultiplegenomes.RAST.CDS.5884 or Paraburkholderia_fungorum_MAG_05__testmultiplegenomes.RAST.CDS.5749) or (Paraburkholderia_fungorum_MAG_05__testmultiplegenomes.RAST.CDS.1708 or Paraburkholderia_fungorum_MAG_05__testmultiplegenomes.RAST.CDS.4016 or Paraburkholderia_fungorum_MAG_05__testmultiplegenomes.RAST.CDS.1855 or Paraburkholderia_fungorum_MAG_05__testmultiplegenomes.RAST.CDS.1754 or Paraburkholderia_fungorum_MAG_05__testmultiplegenomes.RAST.CDS.1675 or Paraburkholderia_fungorum_MAG_05__testmultiplegenomes.RAST.CDS.1848 or Paraburkholderia_fungorum_MAG_05__testmultiplegenomes.RAST.CDS.1854 or Paraburkholderia_fungorum_MAG_05__testmultiplegenomes.RAST.CDS.8951 or Paraburkholderia_fungorum_MAG_05__testmultiplegenomes.RAST.CDS.5749 or Paraburkholderia_fungorum_MAG_05__testmultiplegenomes.RAST.CDS.8079 or Paraburkholderia_fungorum_MAG_05__testmultiplegenomes.RAST.CDS.5185)

2. S 3 Hydroxybutanoyl CoA NAD plus oxidoreductase (R_rxn01451), EC 1.1.1.211, 1.1.1.35
   NAD+ + (S)-3-Hydroxybutanoyl-CoA <=> H+ + NADH + Acetoacetyl-CoA  (cytosol)
   Genes: (Paraburkholderia_fungorum_MAG_05__testmultiplegenomes.RAST.CDS.2371 or Paraburkholderia_fungorum_MAG_05__testmultiplegenomes.RAST.CDS.1511 or Paraburkholderia_fungorum_MAG_05__testmultiplegenomes.RAST.CDS.8952 or Paraburkholderia_fungorum_MAG_05__testmultiplegenomes.RAST.CDS.3806 or Paraburkholderia_fungorum_MAG_05__testmultiplegenomes.RAST.CDS.8305 or Paraburkholderia_fungorum_MAG_05__testmultiplegenomes.RAST.CDS.7760 or Paraburkholderia_fungorum_MAG_05__testmultiplegenomes.RAST.CDS.1676) or (Paraburkholderia_fungorum_MAG_05__testmultiplegenomes.RAST.CDS.5209 or Paraburkholderia_fungorum_MAG_05__testmultiplegenomes.RAST.CDS.4224 or Paraburkholderia_fungorum_MAG_05__testmultiplegenomes.RAST.CDS.4905 or Paraburkholderia_fungorum_MAG_05__testmultiplegenomes.RAST.CDS.1661 or Paraburkholderia_fungorum_MAG_05__testmultiplegenomes.RAST.CDS.7735 or Paraburkholderia_fungorum_MAG_05__testmultiplegenomes.RAST.CDS.1646 or Paraburkholderia_fungorum_MAG_05__testmultiplegenomes.RAST.CDS.1859 or Paraburkholderia_fungorum_MAG_05__testmultiplegenomes.RAST.CDS.1458 or Paraburkholderia_fungorum_MAG_05__testmultiplegenomes.RAST.CDS.8159 or Paraburkholderia_fungorum_MAG_05__testmultiplegenomes.RAST.CDS.8952 or Paraburkholderia_fungorum_MAG_05__testmultiplegenomes.RAST.CDS.5494 or Paraburkholderia_fungorum_MAG_05__testmultiplegenomes.RAST.CDS.1508 or Paraburkholderia_fungorum_MAG_05__testmultiplegenomes.RAST.CDS.1875 or Paraburkholderia_fungorum_MAG_05__testmultiplegenomes.RAST.CDS.2371 or Paraburkholderia_fungorum_MAG_05__testmultiplegenomes.RAST.CDS.8305 or Paraburkholderia_fungorum_MAG_05__testmultiplegenomes.RAST.CDS.3748 or Paraburkholderia_fungorum_MAG_05__testmultiplegenomes.RAST.CDS.7731 or Paraburkholderia_fungorum_MAG_05__testmultiplegenomes.RAST.CDS.6439) or Paraburkholderia_fungorum_MAG_05__testmultiplegenomes.RAST.CDS.4907

3. Palmitoyl CoA oxygen 2 oxidoreductase (R_rxn00946), EC 1.3.3.6, 1.3.8.9, 1.3.99.-
   H+ + FAD + Palmitoyl-CoA (n-C16:0CoA) <=> FADH2 + Trans-Hexadec-2-enoyl-CoA  (cytosol)
   Genes: Paraburkholderia_fungorum_MAG_05__testmultiplegenomes.RAST.CDS.5183 or (Paraburkholderia_fungorum_MAG_05__testmultiplegenomes.RAST.CDS.7133 or Paraburkholderia_fungorum_MAG_05__testmultiplegenomes.RAST.CDS.572 or Paraburkholderia_fungorum_MAG_05__testmultiplegenomes.RAST.CDS.6440 or Paraburkholderia_fungorum_MAG_05__testmultiplegenomes.RAST.CDS.1701 or Paraburkholderia_fungorum_MAG_05__testmultiplegenomes.RAST.CDS.2968 or Paraburkholderia_fungorum_MAG_05__testmultiplegenomes.RAST.CDS.1852 or Paraburkholderia_fungorum_MAG_05__testmultiplegenomes.RAST.CDS.8309 or Paraburkholderia_fungorum_MAG_05__testmultiplegenomes.RAST.CDS.1751 or Paraburkholderia_fungorum_MAG_05__testmultiplegenomes.RAST.CDS.7079 or Paraburkholderia_fungorum_MAG_05__testmultiplegenomes.RAST.CDS.6897 or Paraburkholderia_fungorum_MAG_05__testmultiplegenomes.RAST.CDS.6020 or Paraburkholderia_fungorum_MAG_05__testmultiplegenomes.RAST.CDS.6753 or Paraburkholderia_fungorum_MAG_05__testmultiplegenomes.RAST.CDS.7208 or Paraburkholderia_fungorum_MAG_05__testmultiplegenomes.RAST.CDS.1614 or Paraburkholderia_fungorum_MAG_05__testmultiplegenomes.RAST.CDS.6470 or Paraburkholderia_fungorum_MAG_05__testmultiplegenomes.RAST.CDS.1662 or Paraburkholderia_fungorum_MAG_05__testmultiplegenomes.RAST.CDS.6738) or (Paraburkholderia_fungorum_MAG_05__testmultiplegenomes.RAST.CDS.1856 or Paraburkholderia_fungorum_MAG_05__testmultiplegenomes.RAST.CDS.1851 or Paraburkholderia_fungorum_MAG_05__testmultiplegenomes.RAST.CDS.2370 or Paraburkholderia_fungorum_MAG_05__testmultiplegenomes.RAST.CDS.1659 or Paraburkholderia_fungorum_MAG_05__testmultiplegenomes.RAST.CDS.8314)

4. Glutaryl CoA acceptor 2 3 oxidoreductase decarboxylating (R_rxn01802), EC 1.3.99.7
   H+ + FAD + Glutaryl-CoA mitochondria => CO2 + FADH2 + Crotonoyl-CoA  (cytosol)
   Genes: (Paraburkholderia_fungorum_MAG_05__testmultiplegenomes.RAST.CDS.2968 or Paraburkholderia_fungorum_MAG_05__testmultiplegenomes.RAST.CDS.1852 or Paraburkholderia_fungorum_MAG_05__testmultiplegenomes.RAST.CDS.6440 or Paraburkholderia_fungorum_MAG_05__testmultiplegenomes.RAST.CDS.1701 or Paraburkholderia_fungorum_MAG_05__testmultiplegenomes.RAST.CDS.8309 or Paraburkholderia_fungorum_MAG_05__testmultiplegenomes.RAST.CDS.1751 or Paraburkholderia_fungorum_MAG_05__testmultiplegenomes.RAST.CDS.7133 or Paraburkholderia_fungorum_MAG_05__testmultiplegenomes.RAST.CDS.572 or Paraburkholderia_fungorum_MAG_05__testmultiplegenomes.RAST.CDS.1614 or Paraburkholderia_fungorum_MAG_05__testmultiplegenomes.RAST.CDS.6470 or Paraburkholderia_fungorum_MAG_05__testmultiplegenomes.RAST.CDS.1662 or Paraburkholderia_fungorum_MAG_05__testmultiplegenomes.RAST.CDS.6738 or Paraburkholderia_fungorum_MAG_05__testmultiplegenomes.RAST.CDS.7079 or Paraburkholderia_fungorum_MAG_05__testmultiplegenomes.RAST.CDS.6897 or Paraburkholderia_fungorum_MAG_05__testmultiplegenomes.RAST.CDS.6753 or Paraburkholderia_fungorum_MAG_05__testmultiplegenomes.RAST.CDS.7208 or Paraburkholderia_fungorum_MAG_05__testmultiplegenomes.RAST.CDS.6020) or Paraburkholderia_fungorum_MAG_05__testmultiplegenomes.RAST.CDS.5503

5. Butanoyl CoA oxygen 2 oxidoreductase (R_rxn00872), EC 1.3.3.6, 1.3.8.1, 1.3.99.-
   FADH2 + Crotonoyl-CoA => H+ + FAD + Butanoyl-CoA  (cytosol)
   Genes: Paraburkholderia_fungorum_MAG_05__testmultiplegenomes.RAST.CDS.5183 or (Paraburkholderia_fungorum_MAG_05__testmultiplegenomes.RAST.CDS.2968 or Paraburkholderia_fungorum_MAG_05__testmultiplegenomes.RAST.CDS.1852 or Paraburkholderia_fungorum_MAG_05__testmultiplegenomes.RAST.CDS.1701 or Paraburkholderia_fungorum_MAG_05__testmultiplegenomes.RAST.CDS.6440 or Paraburkholderia_fungorum_MAG_05__testmultiplegenomes.RAST.CDS.8309 or Paraburkholderia_fungorum_MAG_05__testmultiplegenomes.RAST.CDS.1751 or Paraburkholderia_fungorum_MAG_05__testmultiplegenomes.RAST.CDS.7133 or Paraburkholderia_fungorum_MAG_05__testmultiplegenomes.RAST.CDS.572 or Paraburkholderia_fungorum_MAG_05__testmultiplegenomes.RAST.CDS.1614 or Paraburkholderia_fungorum_MAG_05__testmultiplegenomes.RAST.CDS.6470 or Paraburkholderia_fungorum_MAG_05__testmultiplegenomes.RAST.CDS.1662 or Paraburkholderia_fungorum_MAG_05__testmultiplegenomes.RAST.CDS.6738 or Paraburkholderia_fungorum_MAG_05__testmultiplegenomes.RAST.CDS.7079 or Paraburkholderia_fungorum_MAG_05__testmultiplegenomes.RAST.CDS.6897 or Paraburkholderia_fungorum_MAG_05__testmultiplegenomes.RAST.CDS.6753 or Paraburkholderia_fungorum_MAG_05__testmultiplegenomes.RAST.CDS.7208 or Paraburkholderia_fungorum_MAG_05__testmultiplegenomes.RAST.CDS.6020)

6. S 3 Hydroxybutanoyl CoA hydro lyase (R_rxn02167), EC 4.2.1.-, 4.2.1.17, 4.2.1.55
   (S)-3-Hydroxybutanoyl-CoA => H2O + Crotonoyl-CoA  (cytosol)
   Genes: (Paraburkholderia_fungorum_MAG_05__testmultiplegenomes.RAST.CDS.4224 or Paraburkholderia_fungorum_MAG_05__testmultiplegenomes.RAST.CDS.5209 or Paraburkholderia_fungorum_MAG_05__testmultiplegenomes.RAST.CDS.1458 or Paraburkholderia_fungorum_MAG_05__testmultiplegenomes.RAST.CDS.8159 or Paraburkholderia_fungorum_MAG_05__testmultiplegenomes.RAST.CDS.1859 or Paraburkholderia_fungorum_MAG_05__testmultiplegenomes.RAST.CDS.1646 or Paraburkholderia_fungorum_MAG_05__testmultiplegenomes.RAST.CDS.7735 or Paraburkholderia_fungorum_MAG_05__testmultiplegenomes.RAST.CDS.4905 or Paraburkholderia_fungorum_MAG_05__testmultiplegenomes.RAST.CDS.1661 or Paraburkholderia_fungorum_MAG_05__testmultiplegenomes.RAST.CDS.2371 or Paraburkholderia_fungorum_MAG_05__testmultiplegenomes.RAST.CDS.1875 or Paraburkholderia_fungorum_MAG_05__testmultiplegenomes.RAST.CDS.8952 or Paraburkholderia_fungorum_MAG_05__testmultiplegenomes.RAST.CDS.5494 or Paraburkholderia_fungorum_MAG_05__testmultiplegenomes.RAST.CDS.1508 or Paraburkholderia_fungorum_MAG_05__testmultiplegenomes.RAST.CDS.6439 or Paraburkholderia_fungorum_MAG_05__testmultiplegenomes.RAST.CDS.8305 or Paraburkholderia_fungorum_MAG_05__testmultiplegenomes.RAST.CDS.3748 or Paraburkholderia_fungorum_MAG_05__testmultiplegenomes.RAST.CDS.7731) or Paraburkholderia_fungorum_MAG_05__testmultiplegenomes.RAST.CDS.5445

7. S 3 Hydroxybutanoyl CoA 3 epimerase (R_rxn02345), EC 5.1.2.3
   (S)-3-Hydroxybutanoyl-CoA <=> 3hbcoa_R  (cytosol)
   Genes: Paraburkholderia_fungorum_MAG_05__testmultiplegenomes.RAST.CDS.2371 or Paraburkholderia_fungorum_MAG_05__testmultiplegenomes.RAST.CDS.8952

8. Octanoyl CoA oxygen 2 oxidoreductase (R_rxn02679), EC 1.3.3.6, 1.3.99.-, 1.3.99.13
   H+ + FAD + Octanoyl-CoA (n-C8:0CoA) <=> FADH2 + Trans-Oct-2-enoyl-CoA  (cytosol)
   Genes: Paraburkholderia_fungorum_MAG_05__testmultiplegenomes.RAST.CDS.5183 or (Paraburkholderia_fungorum_MAG_05__testmultiplegenomes.RAST.CDS.6897 or Paraburkholderia_fungorum_MAG_05__testmultiplegenomes.RAST.CDS.7079 or Paraburkholderia_fungorum_MAG_05__testmultiplegenomes.RAST.CDS.6020 or Paraburkholderia_fungorum_MAG_05__testmultiplegenomes.RAST.CDS.7208 or Paraburkholderia_fungorum_MAG_05__testmultiplegenomes.RAST.CDS.6753 or Paraburkholderia_fungorum_MAG_05__testmultiplegenomes.RAST.CDS.1662 or Paraburkholderia_fungorum_MAG_05__testmultiplegenomes.RAST.CDS.6470 or Paraburkholderia_fungorum_MAG_05__testmultiplegenomes.RAST.CDS.1614 or Paraburkholderia_fungorum_MAG_05__testmultiplegenomes.RAST.CDS.6738 or Paraburkholderia_fungorum_MAG_05__testmultiplegenomes.RAST.CDS.7133 or Paraburkholderia_fungorum_MAG_05__testmultiplegenomes.RAST.CDS.572 or Paraburkholderia_fungorum_MAG_05__testmultiplegenomes.RAST.CDS.1701 or Paraburkholderia_fungorum_MAG_05__testmultiplegenomes.RAST.CDS.6440 or Paraburkholderia_fungorum_MAG_05__testmultiplegenomes.RAST.CDS.1852 or Paraburkholderia_fungorum_MAG_05__testmultiplegenomes.RAST.CDS.2968 or Paraburkholderia_fungorum_MAG_05__testmultiplegenomes.RAST.CDS.8309 or Paraburkholderia_fungorum_MAG_05__testmultiplegenomes.RAST.CDS.1751) or (Paraburkholderia_fungorum_MAG_05__testmultiplegenomes.RAST.CDS.1659 or Paraburkholderia_fungorum_MAG_05__testmultiplegenomes.RAST.CDS.8314 or Paraburkholderia_fungorum_MAG_05__testmultiplegenomes.RAST.CDS.1856 or Paraburkholderia_fungorum_MAG_05__testmultiplegenomes.RAST.CDS.2370 or Paraburkholderia_fungorum_MAG_05__testmultiplegenomes.RAST.CDS.1851)

9. Lauroyl CoA acceptor 2 3 oxidoreductase (R_rxn02720), EC 1.3.3.6, 1.3.99.-, 1.3.99.13
   H+ + FAD + Dodecanoyl-CoA (n-C12:0CoA) <=> FADH2 + Trans-Dodec-2-enoyl-CoA  (cytosol)
   Genes: Paraburkholderia_fungorum_MAG_05__testmultiplegenomes.RAST.CDS.5183 or (Paraburkholderia_fungorum_MAG_05__testmultiplegenomes.RAST.CDS.6738 or Paraburkholderia_fungorum_MAG_05__testmultiplegenomes.RAST.CDS.6470 or Paraburkholderia_fungorum_MAG_05__testmultiplegenomes.RAST.CDS.1614 or Paraburkholderia_fungorum_MAG_05__testmultiplegenomes.RAST.CDS.1662 or Paraburkholderia_fungorum_MAG_05__testmultiplegenomes.RAST.CDS.6753 or Paraburkholderia_fungorum_MAG_05__testmultiplegenomes.RAST.CDS.7208 or Paraburkholderia_fungorum_MAG_05__testmultiplegenomes.RAST.CDS.6020 or Paraburkholderia_fungorum_MAG_05__testmultiplegenomes.RAST.CDS.7079 or Paraburkholderia_fungorum_MAG_05__testmultiplegenomes.RAST.CDS.6897 or Paraburkholderia_fungorum_MAG_05__testmultiplegenomes.RAST.CDS.8309 or Paraburkholderia_fungorum_MAG_05__testmultiplegenomes.RAST.CDS.1751 or Paraburkholderia_fungorum_MAG_05__testmultiplegenomes.RAST.CDS.2968 or Paraburkholderia_fungorum_MAG_05__testmultiplegenomes.RAST.CDS.1852 or Paraburkholderia_fungorum_MAG_05__testmultiplegenomes.RAST.CDS.1701 or Paraburkholderia_fungorum_MAG_05__testmultiplegenomes.RAST.CDS.6440 or Paraburkholderia_fungorum_MAG_05__testmultiplegenomes.RAST.CDS.572 or Paraburkholderia_fungorum_MAG_05__testmultiplegenomes.RAST.CDS.7133) or (Paraburkholderia_fungorum_MAG_05__testmultiplegenomes.RAST.CDS.8314 or Paraburkholderia_fungorum_MAG_05__testmultiplegenomes.RAST.CDS.1659 or Paraburkholderia_fungorum_MAG_05__testmultiplegenomes.RAST.CDS.1851 or Paraburkholderia_fungorum_MAG_05__testmultiplegenomes.RAST.CDS.2370 or Paraburkholderia_fungorum_MAG_05__testmultiplegenomes.RAST.CDS.1856)

10. Tetradecanoyl CoA acceptor 2 3 oxidoreductase (R_rxn02803), EC 1.3.3.6, 1.3.99.-, 1.3.99.13
   H+ + FAD + Tetradecanoyl-CoA (n-C14:0CoA) <=> FADH2 + Trans-Tetradec-2-enoyl-CoA  (cytosol)
   Genes: (Paraburkholderia_fungorum_MAG_05__testmultiplegenomes.RAST.CDS.8309 or Paraburkholderia_fungorum_MAG_05__testmultiplegenomes.RAST.CDS.1751 or Paraburkholderia_fungorum_MAG_05__testmultiplegenomes.RAST.CDS.6440 or Paraburkholderia_fungorum_MAG_05__testmultiplegenomes.RAST.CDS.1701 or Paraburkholderia_fungorum_MAG_05__testmultiplegenomes.RAST.CDS.2968 or Paraburkholderia_fungorum_MAG_05__testmultiplegenomes.RAST.CDS.1852 or Paraburkholderia_fungorum_MAG_05__testmultiplegenomes.RAST.CDS.572 or Paraburkholderia_fungorum_MAG_05__testmultiplegenomes.RAST.CDS.7133 or Paraburkholderia_fungorum_MAG_05__testmultiplegenomes.RAST.CDS.6738 or Paraburkholderia_fungorum_MAG_05__testmultiplegenomes.RAST.CDS.6470 or Paraburkholderia_fungorum_MAG_05__testmultiplegenomes.RAST.CDS.1614 or Paraburkholderia_fungorum_MAG_05__testmultiplegenomes.RAST.CDS.1662 or Paraburkholderia_fungorum_MAG_05__testmultiplegenomes.RAST.CDS.6020 or Paraburkholderia_fungorum_MAG_05__testmultiplegenomes.RAST.CDS.7208 or Paraburkholderia_fungorum_MAG_05__testmultiplegenomes.RAST.CDS.6753 or Paraburkholderia_fungorum_MAG_05__testmultiplegenomes.RAST.CDS.7079 or Paraburkholderia_fungorum_MAG_05__testmultiplegenomes.RAST.CDS.6897) or (Paraburkholderia_fungorum_MAG_05__testmultiplegenomes.RAST.CDS.1659 or Paraburkholderia_fungorum_MAG_05__testmultiplegenomes.RAST.CDS.8314 or Paraburkholderia_fungorum_MAG_05__testmultiplegenomes.RAST.CDS.1856 or Paraburkholderia_fungorum_MAG_05__testmultiplegenomes.RAST.CDS.2370 or Paraburkholderia_fungorum_MAG_05__testmultiplegenomes.RAST.CDS.1851)

11. Hexanoyl CoA acceptor 2 3 oxidoreductase (R_rxn03251), EC 1.3.3.6, 1.3.8.1, 1.3.99.-
   H+ + FAD + Hexanoyl-CoA (n-C6:0CoA) <=> FADH2 + Trans-Hex-2-enoyl-CoA  (cytosol)
   Genes: Paraburkholderia_fungorum_MAG_05__testmultiplegenomes.RAST.CDS.5183 or (Paraburkholderia_fungorum_MAG_05__testmultiplegenomes.RAST.CDS.7133 or Paraburkholderia_fungorum_MAG_05__testmultiplegenomes.RAST.CDS.572 or Paraburkholderia_fungorum_MAG_05__testmultiplegenomes.RAST.CDS.1701 or Paraburkholderia_fungorum_MAG_05__testmultiplegenomes.RAST.CDS.6440 or Paraburkholderia_fungorum_MAG_05__testmultiplegenomes.RAST.CDS.2968 or Paraburkholderia_fungorum_MAG_05__testmultiplegenomes.RAST.CDS.1852 or Paraburkholderia_fungorum_MAG_05__testmultiplegenomes.RAST.CDS.8309 or Paraburkholderia_fungorum_MAG_05__testmultiplegenomes.RAST.CDS.1751 or Paraburkholderia_fungorum_MAG_05__testmultiplegenomes.RAST.CDS.7079 or Paraburkholderia_fungorum_MAG_05__testmultiplegenomes.RAST.CDS.6897 or Paraburkholderia_fungorum_MAG_05__testmultiplegenomes.RAST.CDS.6020 or Paraburkholderia_fungorum_MAG_05__testmultiplegenomes.RAST.CDS.7208 or Paraburkholderia_fungorum_MAG_05__testmultiplegenomes.RAST.CDS.6753 or Paraburkholderia_fungorum_MAG_05__testmultiplegenomes.RAST.CDS.1614 or Paraburkholderia_fungorum_MAG_05__testmultiplegenomes.RAST.CDS.6470 or Paraburkholderia_fungorum_MAG_05__testmultiplegenomes.RAST.CDS.1662 or Paraburkholderia_fungorum_MAG_05__testmultiplegenomes.RAST.CDS.6738) or (Paraburkholderia_fungorum_MAG_05__testmultiplegenomes.RAST.CDS.8314 or Paraburkholderia_fungorum_MAG_05__testmultiplegenomes.RAST.CDS.1659 or Paraburkholderia_fungorum_MAG_05__testmultiplegenomes.RAST.CDS.1851 or Paraburkholderia_fungorum_MAG_05__testmultiplegenomes.RAST.CDS.2370 or Paraburkholderia_fungorum_MAG_05__testmultiplegenomes.RAST.CDS.1856)

12. Decanoyl CoA acceptor 2 3 oxidoreductase (R_rxn03253), EC 1.3.3.6, 1.3.99.-, 1.3.99.13
   H+ + FAD + Decanoyl-CoA (n-C10:0CoA) <=> FADH2 + Trans-Dec-2-enoyl-CoA  (cytosol)
   Genes: Paraburkholderia_fungorum_MAG_05__testmultiplegenomes.RAST.CDS.5183 or (Paraburkholderia_fungorum_MAG_05__testmultiplegenomes.RAST.CDS.1751 or Paraburkholderia_fungorum_MAG_05__testmultiplegenomes.RAST.CDS.8309 or Paraburkholderia_fungorum_MAG_05__testmultiplegenomes.RAST.CDS.1852 or Paraburkholderia_fungorum_MAG_05__testmultiplegenomes.RAST.CDS.2968 or Paraburkholderia_fungorum_MAG_05__testmultiplegenomes.RAST.CDS.1701 or Paraburkholderia_fungorum_MAG_05__testmultiplegenomes.RAST.CDS.6440 or Paraburkholderia_fungorum_MAG_05__testmultiplegenomes.RAST.CDS.572 or Paraburkholderia_fungorum_MAG_05__testmultiplegenomes.RAST.CDS.7133 or Paraburkholderia_fungorum_MAG_05__testmultiplegenomes.RAST.CDS.6738 or Paraburkholderia_fungorum_MAG_05__testmultiplegenomes.RAST.CDS.1662 or Paraburkholderia_fungorum_MAG_05__testmultiplegenomes.RAST.CDS.6470 or Paraburkholderia_fungorum_MAG_05__testmultiplegenomes.RAST.CDS.1614 or Paraburkholderia_fungorum_MAG_05__testmultiplegenomes.RAST.CDS.6753 or Paraburkholderia_fungorum_MAG_05__testmultiplegenomes.RAST.CDS.7208 or Paraburkholderia_fungorum_MAG_05__testmultiplegenomes.RAST.CDS.6020 or Paraburkholderia_fungorum_MAG_05__testmultiplegenomes.RAST.CDS.6897 or Paraburkholderia_fungorum_MAG_05__testmultiplegenomes.RAST.CDS.7079) or (Paraburkholderia_fungorum_MAG_05__testmultiplegenomes.RAST.CDS.1851 or Paraburkholderia_fungorum_MAG_05__testmultiplegenomes.RAST.CDS.2370 or Paraburkholderia_fungorum_MAG_05__testmultiplegenomes.RAST.CDS.1856 or Paraburkholderia_fungorum_MAG_05__testmultiplegenomes.RAST.CDS.8314 or Paraburkholderia_fungorum_MAG_05__testmultiplegenomes.RAST.CDS.1659)

Genes: Paraburkholderia_fungorum_MAG_05__testmultiplegenomes.RAST.CDS.1855, Paraburkholderia_fungorum_MAG_05__testmultiplegenomes.RAST.CDS.8054, Paraburkholderia_fungorum_MAG_05__testmultiplegenomes.RAST.CDS.1675, Paraburkholderia_fungorum_MAG_05__testmultiplegenomes.RAST.CDS.1848, Paraburkholderia_fungorum_MAG_05__testmultiplegenomes.RAST.CDS.8951, Paraburkholderia_fungorum_MAG_05__testmultiplegenomes.RAST.CDS.1854, Paraburkholderia_fungorum_MAG_05__testmultiplegenomes.RAST.CDS.8079, Paraburkholderia_fungorum_MAG_05__testmultiplegenomes.RAST.CDS.5884, Paraburkholderia_fungorum_MAG_05__testmultiplegenomes.RAST.CDS.5749, Paraburkholderia_fungorum_MAG_05__testmultiplegenomes.RAST.CDS.1708, Paraburkholderia_fungorum_MAG_05__testmultiplegenomes.RAST.CDS.4016, Paraburkholderia_fungorum_MAG_05__testmultiplegenomes.RAST.CDS.1754, Paraburkholderia_fungorum_MAG_05__testmultiplegenomes.RAST.CDS.5185, Paraburkholderia_fungorum_MAG_05__testmultiplegenomes.RAST.CDS.5183, Paraburkholderia_fungorum_MAG_05__testmultiplegenomes.RAST.CDS.2968, Paraburkholderia_fungorum_MAG_05__testmultiplegenomes.RAST.CDS.1852, Paraburkholderia_fungorum_MAG_05__testmultiplegenomes.RAST.CDS.1701, Paraburkholderia_fungorum_MAG_05__testmultiplegenomes.RAST.CDS.6440, Paraburkholderia_fungorum_MAG_05__testmultiplegenomes.RAST.CDS.8309, Paraburkholderia_fungorum_MAG_05__testmultiplegenomes.RAST.CDS.1751, Paraburkholderia_fungorum_MAG_05__testmultiplegenomes.RAST.CDS.7133, Paraburkholderia_fungorum_MAG_05__testmultiplegenomes.RAST.CDS.572, Paraburkholderia_fungorum_MAG_05__testmultiplegenomes.RAST.CDS.1614, Paraburkholderia_fungorum_MAG_05__testmultiplegenomes.RAST.CDS.6470, Paraburkholderia_fungorum_MAG_05__testmultiplegenomes.RAST.CDS.1662, Paraburkholderia_fungorum_MAG_05__testmultiplegenomes.RAST.CDS.6738, Paraburkholderia_fungorum_MAG_05__testmultiplegenomes.RAST.CDS.7079, Paraburkholderia_fungorum_MAG_05__testmultiplegenomes.RAST.CDS.6897, Paraburkholderia_fungorum_MAG_05__testmultiplegenomes.RAST.CDS.6753, Paraburkholderia_fungorum_MAG_05__testmultiplegenomes.RAST.CDS.7208, Paraburkholderia_fungorum_MAG_05__testmultiplegenomes.RAST.CDS.6020, Paraburkholderia_fungorum_MAG_05__testmultiplegenomes.RAST.CDS.1856, Paraburkholderia_fungorum_MAG_05__testmultiplegenomes.RAST.CDS.1851, Paraburkholderia_fungorum_MAG_05__testmultiplegenomes.RAST.CDS.2370, Paraburkholderia_fungorum_MAG_05__testmultiplegenomes.RAST.CDS.1659, Paraburkholderia_fungorum_MAG_05__testmultiplegenomes.RAST.CDS.8314, Paraburkholderia_fungorum_MAG_05__testmultiplegenomes.RAST.CDS.2371, Paraburkholderia_fungorum_MAG_05__testmultiplegenomes.RAST.CDS.1511, Paraburkholderia_fungorum_MAG_05__testmultiplegenomes.RAST.CDS.8952, Paraburkholderia_fungorum_MAG_05__testmultiplegenomes.RAST.CDS.3806, Paraburkholderia_fungorum_MAG_05__testmultiplegenomes.RAST.CDS.8305, Paraburkholderia_fungorum_MAG_05__testmultiplegenomes.RAST.CDS.7760, Paraburkholderia_fungorum_MAG_05__testmultiplegenomes.RAST.CDS.1676, Paraburkholderia_fungorum_MAG_05__testmultiplegenomes.RAST.CDS.5209, Paraburkholderia_fungorum_MAG_05__testmultiplegenomes.RAST.CDS.4224, Paraburkholderia_fungorum_MAG_05__testmultiplegenomes.RAST.CDS.4905, Paraburkholderia_fungorum_MAG_05__testmultiplegenomes.RAST.CDS.1661, Paraburkholderia_fungorum_MAG_05__testmultiplegenomes.RAST.CDS.7735, Paraburkholderia_fungorum_MAG_05__testmultiplegenomes.RAST.CDS.1646, Paraburkholderia_fungorum_MAG_05__testmultiplegenomes.RAST.CDS.1859, Paraburkholderia_fungorum_MAG_05__testmultiplegenomes.RAST.CDS.1458, Paraburkholderia_fungorum_MAG_05__testmultiplegenomes.RAST.CDS.8159, Paraburkholderia_fungorum_MAG_05__testmultiplegenomes.RAST.CDS.5494, Paraburkholderia_fungorum_MAG_05__testmultiplegenomes.RAST.CDS.1508, Paraburkholderia_fungorum_MAG_05__testmultiplegenomes.RAST.CDS.1875, Paraburkholderia_fungorum_MAG_05__testmultiplegenomes.RAST.CDS.3748, Paraburkholderia_fungorum_MAG_05__testmultiplegenomes.RAST.CDS.7731, Paraburkholderia_fungorum_MAG_05__testmultiplegenomes.RAST.CDS.6439, Paraburkholderia_fungorum_MAG_05__testmultiplegenomes.RAST.CDS.4907, Paraburkholderia_fungorum_MAG_05__testmultiplegenomes.RAST.CDS.5503, Paraburkholderia_fungorum_MAG_05__testmultiplegenomes.RAST.CDS.5445